One subsystem of 238.47 (emmamglass/ProbioticsAndWomensHealth), a genome-scale metabolic model of Elizabethkingia meningoseptica: 11 reactions and 19 genes.
The model file names no subsystems; reactions are grouped by the subsystem or pathway that their identifiers have in BiGG, VMH, KEGG or MetaCyc, so a group may be only a fragment of its pathway.
The model names genes by KEGG entries, such as emg:BBD33_13975. These are probably homologs, not this organism's own genes.

reaction | equation | compartment | EC | gene rule | PMID
(S)-2,3,4,5-tetrahydropyridine-2,6-dicarboxylate:NAD(P)+ oxidoreductase | NAD + tetrahydrodipicolinate ⇌ NADH + Dihydrodipicolinate + H+ | cytosol | 1.3.1.26 | emg:BBD33_13975 or emg:BBD33_07300 or emg:BBD33_01560 | -
(S)-2,3,4,5-tetrahydropyridine-2,6-dicarboxylate:NAD(P)+ oxidoreductase | NADP + tetrahydrodipicolinate ⇌ NADPH + H+ + Dihydrodipicolinate | cytosol | 1.3.1.26 | emg:BBD33_13975 or emg:BBD33_07300 or emg:BBD33_01560 | -
N-Succinyl-L-2,6-Diaminoheptanedioate:2-Oxoglutarate Amino-Transferase | N-Succinyl-L-2,6-diaminopimelate + 2-Oxoglutarate ⇌ N-Succinyl-L-2-amino-6-oxopimelate + L-Glutamate | cytosol | 2.6.1.17 | emg:BBD33_04430 or emg:BBD33_01060 | -
2-Aminoadipic Aminotransferase | L-2-Aminoadipate + 2-Oxoglutarate ⇌ L-Glutamate + 2-Oxoadipate | cytosol | 2.6.1.39 | dai:Desaci_2415 or dfg:B0537_08985 or crs:FQB35_15245 or cazo:G3A45_01270 | -
Succinyl-Coa:2,3,4,5-Tetrahydropyridine-2,6-Dicarboxylate N-Succinyltransferase | H2O + Succinyl-CoA + tetrahydrodipicolinate ⇌ N-Succinyl-L-2-amino-6-oxopimelate + CoA | cytosol | 2.3.1.117 | emg:BBD33_12255 | -
N-Succinyl-LL-2,6-diaminoheptanedioate amidohydrolase | N-Succinyl-L-2,6-diaminopimelate + H2O ⇌ LL-2,6-Diaminopimelate + Succinate | cytosol | 3.5.1.18 | sik:K710_1617 or loki:Lokiarch_52880 | -
DAPE | LL-2,6-Diaminopimelate ⇌ meso-2,6-Diaminopimelate | cytosol | 5.1.1.7 | emg:BBD33_09725 | -
Udp-N-Acetylmuramoyl-L-Alanyl-D-Glutamate:(L)-Meso-2,6-Diaminoheptanedioate Gamma-Ligase (Adp-Forming) | meso-2,6-Diaminopimelate + UDP-N-acetylmuramoyl-L-alanyl-D-glutamate + ATP → UDP-N-acetylmuramoyl-L-alanyl-D-gamma-glutamyl-meso-2-6-diaminopimelate + ADP + Phosphate + H+ | cytosol | 6.3.2.13 | emg:BBD33_02995 | -
UDP-N-acetylmuramoyl-L-alanyl-D-glutamyl-meso-2,6-diaminopimeloyl-D-alanyl-D-alanine synthetase | Ala-Ala + UDP-N-acetylmuramoyl-L-alanyl-D-gamma-glutamyl-meso-2-6-diaminopimelate + ATP ⇌ UDP-N-acetylmuramoyl-L-alanyl-D-glutamyl-6-carboxy-L-lysyl-D-alanyl- D-alanine + ADP + Phosphate + H+ | cytosol | 6.3.2.10, 6.3.2.15 | thu:AC731_011185 or emg:BBD33_13100 or hmo:HM1_1592 | -
DAP-decarboxylase | H+ + meso-2,6-Diaminopimelate → L-Lysine + CO2 | cytosol | 4.1.1.20 | emg:BBD33_02805 | -
Acetyl-CoA:L-2,3,4,5-tetrahydrodipicolinate N2-acetyltransferase | H2O + Acetyl-CoA + tetrahydrodipicolinate ⇌ L-2-Acetamido-6-oxopimelate + CoA | cytosol | 2.3.1.89 | scv:A4G25_02275 | -

Subsystem: Lysine biosynthesis